N-acetylneuraminate degradation in Silvimonas terrae

Class: Amino-sugar metabolism. Proteins placed by automatic annotation (unreviewed entries).

Sub-pathway: D-fructose 6-phosphate from N-acetylneuraminate
Step 5 of 5: glucosamine-6-phosphate deaminase (EC 3.5.99.6). Genes: nagB (HNQ50_001016, A0A840RCJ1)
  alpha-D-glucosamine 6-phosphate + H2O = beta-D-fructose 6-phosphate + NH4(+) [RHEA:12172]
